Peptidoglycan recycling in Endozoicomonas elysicola

Class: Cell wall biogenesis. Proteins placed by automatic annotation (unreviewed entries).

Member: anhydro-N-acetylmuramic acid kinase (EC 2.7.1.170). Genes: anmK (GV64_07575, A0A081K8Z2)
  1,6-anhydro-N-acetyl-beta-muramate + ATP + H2O = N-acetyl-D-muramate 6-phosphate + ADP + H(+) [RHEA:24952]
Member: UDP-N-acetylmuramate L-alanyl-gamma-D-glutamyl-meso-2,6-diaminoheptanedioate ligase (EC 6.3.2.45). Genes: mpl (GV64_06760, A0A081K8J7)
  UDP-N-acetyl-alpha-D-muramate + L-alanyl-gamma-D-glutamyl-meso-2,6-diaminopimelate + ATP = UDP-N-acetyl-alpha-D-muramoyl-L-alanyl-gamma-D-glutamyl-meso-2,6-diaminopimelate + ADP + phosphate + H(+) [RHEA:29563]
